Flagellar assembly - Xanthomonas cucurbitae
KEGG pathway xcz02040
Organism: Xanthomonas cucurbitae (Prokaryotes > Bacteria > other Gammaproteobacteria > Xanthomonas)
The steps and any description are KEGG's general ones. This genome's genes are matched to them by orthology.
Only part of this genome's gene assignments is listed here.
Class: Cellular Processes > Cell motility

Genes
* flgA (EBN15_11590): flagellar basal body P-ring formation protein FlgA [K02386]
* flgB (EBN15_11600): flagellar basal-body rod protein FlgB [K02387]
* flgC (EBN15_11605): flagellar basal-body rod protein FlgC [K02388]
* flgD (EBN15_11610): flagellar basal-body rod modification protein FlgD [K02389]
* flgF (EBN15_11620): flagellar basal-body rod protein FlgF [K02391]
* flgG (EBN15_11625): flagellar basal-body rod protein FlgG [K02392]
* flgH (EBN15_11630): flagellar L-ring protein FlgH [K02393]
* flgJ (EBN15_11640): peptidoglycan hydrolase FlgJ [K02395]
* flgK (EBN15_11645): flagellar hook-associated protein 1 [K02396]
* flgL (EBN15_11650): flagellar hook-associated protein 3 FlgL [K02397]
* flgM (EBN15_11585): negative regulator of flagellin synthesis FlgM [K02398]
* flhA (EBN15_08320): flagellar biosynthesis protein FlhA [K02400]
* flhB (EBN15_08325): flagellar biosynthesis protein FlhB [K02401]
* fliE (EBN15_08410): flagellar hook-basal body complex protein FliE [K02408]
* fliF (EBN15_08405): flagellar M-ring protein FliF [K02409]
* fliG (EBN15_08400): flagellar motor switch protein FliG [K02410]
* EBN15_08395: flagellar assembly protein FliH [K02411]
* EBN15_08390: FliI/YscN family ATPase [K02412; EC 7.4.2.8]
* fliJ (EBN15_08385): flagellar protein FliJ [K02413]
* fliM (EBN15_08370): flagellar motor switch protein FliM [K02416]
* fliN (EBN15_08365): flagellar motor switch protein FliN [K02417]
* fliO (EBN15_08360): flagellar protein FliO/FliZ [K02418]
* fliP (EBN15_08355): flagellar biosynthesis protein FliP [K02419]
* fliR (EBN15_08340): flagellar biosynthesis protein FliR [K02421]
* fliS (EBN15_11670): flagellar secretion chaperone FliS [K02422]
* EBN15_08200: flagellar motor protein [K02556]
* motA (EBN15_17490): flagellar motor stator protein MotA [K02556]
* motD (EBN15_08195): flagellar motor protein MotD [K02557]
* motB (EBN15_17495): motility protein MotB [K02557]
* rpoD (EBN15_17820): RNA polymerase primary sigma factor [K03086]
* EBN15_11700: sigma-54-dependent Fis family transcriptional regulator [K10941]
